# Agpat4
Organism: Mus musculus (translated from human by orthology)
Identifier: Q8K4X7
Protein name: 1-acyl-sn-glycerol-3-phosphate acyltransferase delta

Regulation collected from pathway and interaction resources:
1. E2f4 (Transcription factor E2F4) regulates transcription of Agpat4 [HTRIdb; PMID 17531812]
2. Binding partners, no direction known: Crk [DOMINO, SPIKE; PMID 17474147]